Sulfur metabolism - Daucus carota (carrot)
KEGG pathway dcr00920
Organism: Daucus carota (carrot) (Eukaryotes > Plants > Eudicots > Parsley family)
Projected from a reference pathway through KEGG orthologs, so not all of it need apply to this organism.
Class: Metabolism > Energy metabolism

Sulfur is an essential element for life and the metabolism of organic sulfur compounds plays an important role in the global sulfur cycle. Sulfur occurs in various oxidation states ranging from +6 in sulfate to -2 in sulfide (H2S). Sulfate reduction can occur in both an energy consuming assimilatory pathway and an energy producing dissimilatory pathway. The assimilatory pathway, which is found in a wide range of organisms, produces reduced sulfur compounds for the biosynthesis of S-containing amino acids and does not lead to direct excretion of sulfide. In the dissimilatory pathway, which is restricted to obligatory anaerobic bacterial and archaeal lineages, sulfate (or sulfur) is the terminal electron acceptor of the respiratory chain producing large quantities of inorganic sulfide. Both pathways start from the activation of sulfate by reaction with ATP to form adenylyl sulfate (APS). In the assimilatory pathway APS is converted to 3'-phosphoadenylyl sulfate (PAPS) and then reduced to sulfite, and sulfite is further reduced to sulfide by the assimilatory sulfite reductase. In the dissimilatory pathway APS is directly reduced to sulfite, and sulfite is further reduced to sulfide by the dissimilatory sulfite reductase. The capacity for oxidation of sulfur is quite widespread among bacteria and archaea, comprising phototrophs and chemolithoautotrophs. The SOX (sulfur-oxidation) system is a well-known sulfur oxidation pathway and is found in both photosynthetic and non-photosynthetic sulfur-oxidizing bacteria. Green sulfur bacteria and purple sulfur bacteria carry out anoxygenic photosynthesis with reduced sulfur compounds such as sulfide and elemental sulfur, as well as thiosulfate (in some species with the SOX system), as the electron donor for photoautotrophic growth. In some chemolithoautotrophic sulfur oxidizers (such as Thiobacillus denitrificans), it has been suggested that dissimilatory sulfur reduction enzymes operate in the reverse direction, forming a sulfur oxidation pathway from sulfite to APS and then to sulfate.

## Assimilatory sulfate reduction, plants, sulfate => H2S (module M00987, complete in this genome)
1) Sulfate <=> Adenylyl sulfate. ATP + Sulfate <=> Diphosphate + Adenylyl sulfate (R00529, EC 2.7.7.4). Catalysed by 3'-phosphoadenosine 5'-phosphosulfate synthase: 108200072, 108202989, 108218522.
2) Adenylyl sulfate => Sulfite. AMP + Sulfite + Glutathione disulfide <=> Adenylyl sulfate + 2 Glutathione (R05717, EC 1.8.4.9). Catalysed by adenylyl-sulfate reductase (glutathione): 108204316, 108210263.
3) Sulfite <=> Hydrogen sulfide. Hydrogen sulfide + 6 Oxidized ferredoxin + 3 H2O <=> Sulfite + 6 Reduced ferredoxin + 6 H+ (R00859, EC 1.8.7.1). Catalysed by sulfite reductase (ferredoxin): 108196197, 108226932.

## Cysteine biosynthesis, serine => cysteine (module M00021, complete in this genome)
1) L-Serine => O-Acetyl-L-serine. L-Serine + Acetyl-CoA <=> O-Acetyl-L-serine + CoA (R00586, EC 2.3.1.30). Catalysed by serine O-acetyltransferase: 108192496, 108213044, 108219405, 108221073.
2) O-Acetyl-L-serine + Hydrogen sulfide => L-Cysteine. O-Acetyl-L-serine + Hydrogen sulfide <=> L-Cysteine + Acetate (R00897, EC 2.5.1.47). Catalysed by cysteine synthase: 108193138, 108199294, 108200579, 108203065, 108209277, 108209278, 108223126; L-3-cyanoalanine synthase/ cysteine synthase: 108210215.

## Further reactions
  Adenylyl sulfate => 3'-Phosphoadenylyl sulfate. ATP + Adenylyl sulfate <=> ADP + 3'-Phosphoadenylyl sulfate (R00509, EC 2.7.1.25). Catalysed by adenylylsulfate kinase: 108215080, 108216331; 3'-phosphoadenosine 5'-phosphosulfate synthase: 108200072, 108202989, 108218522.
  Sulfate <=> Adenylyl sulfate. ADP + Sulfate <=> Orthophosphate + Adenylyl sulfate (R00530, EC 2.7.7.5). Catalysed by sulfate adenylyltransferase (ADP) / adenylylsulfatase: 108197463.
  Adenylyl sulfate => Sulfate. Adenylyl sulfate + H2O <=> AMP + Sulfate (R00531, EC 3.6.2.1). Catalysed by sulfate adenylyltransferase (ADP) / adenylylsulfatase: 108197463.
  3'-Phosphoadenylyl sulfate => Adenylyl sulfate. 3'-Phosphoadenylyl sulfate + H2O <=> Adenylyl sulfate + Orthophosphate (R00508, EC 3.1.3.7). Catalysed by 3'(2'), 5'-bisphosphate nucleotidase: 108199986, 108205877, 108220505; 3'(2'), 5'-bisphosphate nucleotidase / inositol polyphosphate 1-phosphatase: 108204352.
  Sulfite => Sulfate. Sulfite + Oxygen + H2O <=> Sulfate + Hydrogen peroxide (R00533, EC 1.8.3.1). Catalysed by sulfite oxidase: 108228070.
  S-Sulfanylglutathione => Sulfite. S-Sulfanylglutathione + Oxygen + H2O <=> Glutathione + Sulfite (R08678, EC 1.13.11.18). Catalysed by sulfur dioxygenase: 108223439.
  Methanethiol => Hydrogen sulfide. Methanethiol + Oxygen + H2O <=> Hydrogen sulfide + Formaldehyde + Hydrogen peroxide (R01851, EC 1.8.3.4). Catalysed by methanethiol oxidase: 108199774.
  Thiosulfate => Sulfite. Thiosulfate + Cyanide ion <=> Sulfite + Thiocyanate (R01931, EC 2.8.1.1). Catalysed by thiosulfate/3-mercaptopyruvate sulfurtransferase: 108193004, 108224068.

## Modules complete in this genome
  Cysteine biosynthesis, serine => cysteine (M00021)
  Assimilatory sulfate reduction, plants, sulfate => H2S (M00987)
